Pathway: Glycerolipid metabolism - Brasilonema sennae
KEGG pathway bsen00561
Organism: Brasilonema sennae (Prokaryotes > Bacteria > Cyanobacteriota > Brasilonema)
Projected from a reference pathway through KEGG orthologs, so not all of it need apply to this organism.
Only part of this genome's gene assignments is listed here.
Class: Metabolism > Lipid metabolism

## Reactions
  Glycerol => sn-Glycerol 3-phosphate. ATP + Glycerol <=> ADP + sn-Glycerol 3-phosphate (R00847, EC 2.7.1.30). Catalysed by glycerol kinase: glpK (DP114_18030).
  Acyl phosphate + sn-Glycerol 3-phosphate => 1-Acyl-sn-glycerol 3-phosphate. Acyl phosphate + sn-Glycerol 3-phosphate <=> 1-Acyl-sn-glycerol 3-phosphate + Orthophosphate (R12241, EC 2.3.1.275). Catalysed by acyl phosphate:glycerol-3-phosphate acyltransferase: plsY (DP114_03375).
  1,2-Diacyl-sn-glycerol => 3-D-Glucosyl-1,2-diacylglycerol. UDP-glucose + 1,2-Diacyl-sn-glycerol <=> UDP + 3-D-Glucosyl-1,2-diacylglycerol (R02689, EC 2.4.1.336). Catalysed by 1,2-diacylglycerol 3-beta-glucosyltransferase: DP114_28975.
  Glycerone => Glycerone phosphate. Phosphoenolpyruvate + Glycerone <=> Pyruvate + Glycerone phosphate (R01012, EC 2.7.1.121). Catalysed by phosphoenolpyruvate---glycerone phosphotransferase subunit DhaL: dhaL (DP114_32675).
  D-Glycerate => 3-Phospho-D-glycerate. ATP + D-Glycerate <=> ADP + 3-Phospho-D-glycerate (R01514, EC 2.7.1.31). Catalysed by D-glycerate 3-kinase: DP114_23185.
  Acyl-[acyl-carrier protein] => Acyl phosphate. Acyl-[acyl-carrier protein] + Orthophosphate <=> Acyl phosphate + Acyl-carrier protein (R12240, EC 2.3.1.274). Catalysed by phosphate acyltransferase: DP114_28365.
